Glycogen biosynthesis in Loxia leucoptera

Class: Glycan biosynthesis. Proteins placed by automatic annotation (unreviewed entries).

Member: glycogen(starch) synthase (EC 2.4.1.11). Genes: Gys2 (LOXLEU_R00439, A0A7K9GEX1)
  [(1->4)-alpha-D-glucosyl](n) + UDP-alpha-D-glucose = [(1->4)-alpha-D-glucosyl](n+1) + UDP + H(+) [RHEA:18549]
Member: UTP--glucose-1-phosphate uridylyltransferase (EC 2.7.7.9). Genes: Ugp2 (LOXLEU_R12254, A0A7K9H0Q3)
  alpha-D-glucose 1-phosphate + UTP + H(+) = UDP-alpha-D-glucose + diphosphate [RHEA:19889]
